451644.16 (emmamglass/ProbioticsAndWomensHealth): Biosynthesis of type II polyketide products
Organism: Mycolicibacterium senegalense
5 reactions and 4 genes.
The model file names no subsystems; reactions are grouped by the subsystem or pathway that their identifiers have in BiGG, VMH, KEGG or MetaCyc, so a group may be only a fragment of its pathway.
Gene identifiers with a prefix, such as sdv:BN159_2506, appear to be sequence matches in KEGG and can belong to other species.

1. rxn04527
   (S)-DNPA + 2 H+ ⇌ 5-Deoxodihydrokalafungin  (cytosol)
   Genes: sdv:BN159_2506

2. rxn04550, EC 2.4.1.-
   dTDP-beta-D-mycarose + Premithramycin A2' ⇌ Premithramycin A3 + dTDP  (cytosol)
   Genes: ag:CAK50784

3. epsilon-rhodomycin-T acylhydrolase
   epsilon-Rhodomycin T + H2O ⇌ 15-Demethoxy-epsilon-rhodomycin + H+ + Methanol  (cytosol)
   Genes: ag:AAA83422

4. aclacinomycin N:oxygen oxidoreductase, EC 1.1.3.-, 1.1.3.45
   (1R,2R,4S)-2-ethyl-2,7-dihydroxy-1-(methoxycarbonyl)-6,11-dioxo-4-{[2,3,6-trideoxy-4-O-{2,6-dideoxy-4-O-[(2S,5S,6S)-5-hydroxy-6-methyltetrahydro-2H-pyran-2-yl]-alpha-L-lyxo-hexopyranosyl}-3-(dimethylammonio)-alpha-L-lyxo-hexopyranosyl]oxy}-1,2,3,4,6,11-hexahydrotetracen-5-olate + O2 → (1R,2R,4S)-2-ethyl-2,7-dihydroxy-1-(methoxycarbonyl)-6,11-dioxo-4-{[2,3,6-trideoxy-4-O-{2,6-dideoxy-4-O-[(2R,6S)-6-methyl-5-oxotetrahydro-2H-pyran-2-yl]-alpha-L-lyxo-hexopyranosyl}-3-(dimethylammonio)-alpha-L-lyxo-hexopyranosyl]oxy}-1,2,3,4,6,11-hexahydrotetracen-5-olate + H2O2  (cytosol)
   Genes: ag:ABI15166

5. aclacinomycin A:oxygen oxidoreductase, EC 1.3.3.-, 1.3.3.14
   O2 + (1R,2R,4S)-2-ethyl-2,7-dihydroxy-1-(methoxycarbonyl)-6,11-dioxo-4-{[2,3,6-trideoxy-4-O-{2,6-dideoxy-4-O-[(2R,6S)-6-methyl-5-oxotetrahydro-2H-pyran-2-yl]-alpha-L-lyxo-hexopyranosyl}-3-(dimethylammonio)-alpha-L-lyxo-hexopyranosyl]oxy}-1,2,3,4,6,11-hexahydrotetracen-5-olate → (1R,2R,4S)-2-ethyl-2,7-dihydroxy-1-(methoxycarbonyl)-6,11-dioxo-4-{[2,3,6-trideoxy-4-O-{2,6-dideoxy-4-O-[(2R,6S)-6-methyl-5-oxo-5,6-dihydro-2H-pyran-2-yl]-alpha-L-lyxo-hexopyranosyl}-3-(dimethylazaniumyl)-alpha-L-lyxo-hexopyranosyl]oxy}-1,2,3,4,6,11-hexahydrotetracen-5-olate + H2O2  (cytosol)
   Genes: ag:ABI15166